Target: PF4
Organism: Homo sapiens
Evidence: text mining, prediction, high-throughput screens or automatic expansion of pathway diagrams; not curated as such by hand
Identifier: P02776
Protein name: Platelet factor 4

Text-mined or predicted regulation:
ELF1 (ETS-related transcription factor Elf-1) induces transcription of PF4 [ExTRI; PMID 21931859]
GATA2 (Endothelial transcription factor GATA-2) represses transcription of PF4 [GEREDB; PMID 8288642]
ZNF699 (Zinc finger protein 699) induces transcription of PF4 [ExTRI; PMID 12732210]
Transcription factors without a cited paper, each regulates transcription of PF4: CTCF, PRDM14 [PAZAR, DoRothEA confidence D]